Nucleotides and nucleic acids in Bacillus xerothermodurans ATCC 27380
Subsystem of EMBL GEMs Bacillus xerothermodurans ATCC 27380, a genome-scale metabolic model of Bacillus xerothermodurans ATCC 27380. It holds 11 reactions and 6 genes.
The model file names no subsystems; reactions are grouped by the subsystem or pathway that their identifiers have in BiGG, VMH, KEGG or MetaCyc, so a group may be only a fragment of its pathway.

1. 3  nucleotidase  3  AMP, EC 3.1.3.6
   H2O + 3'-AMP -> Adenosine + Phosphate  (cytosol)
   Genes: WP_089201014.1

2. 3  nucleotidase  3  UMP, EC 3.1.3.6
   H2O + 3'-UMP -> Phosphate + Uridine  (cytosol)
   Genes: WP_089201014.1

3. 3  nucleotidase  3  cMP, EC 3.1.3.6
   H2O + 3'-cmp -> Cytidine + Phosphate  (cytosol)
   Genes: WP_089201014.1

4. 3  nucleotidase  guanosine 3  phosphate, EC 3.1.3.6
   H2O + 3'-GMP -> Guanosine + Phosphate  (cytosol)
   Genes: WP_089201014.1

5. NAD kinase  GTP, EC 2.7.1.23
   GTP + NAD+ -> GDP + H+ + NADP+  (cytosol)
   Genes: WP_089199446.1

6. NAD kinase  dATP, EC 2.7.1.23
   DATP + NAD+ -> DADP + H+ + NADP+  (cytosol)
   Genes: WP_089199446.1

7. NAD kinase  dGTP, EC 2.7.1.23
   DGTP + NAD+ -> DGDP + H+ + NADP+  (cytosol)
   Genes: WP_089199446.1

8. NAD kinase  dCTP, EC 2.7.1.23
   DCTP + NAD+ -> DCDP + H+ + NADP+  (cytosol)
   Genes: WP_089199446.1

9. NAD kinase  dTTP, EC 2.7.1.23
   DTTP + NAD+ -> DTDP + H+ + NADP+  (cytosol)
   Genes: WP_089199446.1

10. Phosphoribosylformylglycinamidine synthase, EC 6.3.5.3
   ATP + N2-Formyl-N1-(5-phospho-D-ribosyl)glycinamide + L-Glutamine + H2O -> ADP + 2-(Formamido)-N1-(5-phospho-D-ribosyl)acetamidine + L-Glutamate + 2 H+ + Phosphate  (cytosol)
   Genes: WP_089200588.1 and WP_089200589.1 and WP_089200590.1

11. Phosphoribosylaminoimidazole synthetase, EC 6.3.3.1
   ATP + 2-(Formamido)-N1-(5-phospho-D-ribosyl)acetamidine -> ADP + 5-amino-1-(5-phospho-D-ribosyl)imidazole + H+ + Phosphate  (cytosol)
   Genes: WP_089200592.1

Genes: WP_089201014.1, WP_089199446.1, WP_089200592.1, WP_089200588.1, WP_089200589.1, WP_089200590.1